One subsystem of 2609963.3 (emmamglass/ProbioticsAndWomensHealth), a genome-scale metabolic model of Haemophilus seminalis: 3 reactions and 4 genes.
The model file names no subsystems; reactions are grouped by the subsystem or pathway that their identifiers have in BiGG, VMH, KEGG or MetaCyc, so a group may be only a fragment of its pathway.
The model names genes by KEGG entries, such as cpor:BED41_07550. These are probably homologs, not this organism's own genes.

1. UDP-N-acetylmuramate:L-alanine ligase (ADP-forming), EC 6.3.2.8
   L-Alanine + UDP-MurNAc + ATP → UDP-N-acetylmuramoyl-L-alanine + ADP + Phosphate + H+  (cytosol)
   Genes: cpor:BED41_07550 or hay:C3V42_01480

2. UDP-N-acetylmuramoyl-L-alanine:D-glutamate ligase(ADP-forming), EC 6.3.2.9
   UDP-N-acetylmuramoyl-L-alanine + ATP + D-Glutamate → UDP-N-acetylmuramoyl-L-alanyl-D-glutamate + ADP + Phosphate + H+  (cytosol)
   Genes: hhz:NCTC10839_01089

3. Glutamate Racemase, EC 5.1.1.3
   L-Glutamate ⇌ D-Glutamate  (cytosol)
   Genes: hay:C3V42_07545

Genes: cpor:BED41_07550, hay:C3V42_01480, hay:C3V42_07545, hhz:NCTC10839_01089

Subsystem: D-Glutamine and D-glutamate metabolism